MapMan bin: Lipid metabolism > sphingolipid biosynthesis > ceramide glucosyltransferase (GCS)
Species: Magnolia biondii
Database: MapMan bin assignment (PLAZA 5.0)
Identifier: 5.4.12
Parent bin: Lipid metabolism > sphingolipid biosynthesis

Genes assigned to this bin (1):
- MBI01_g10128_MAGBIO
